Pathway: Proteasome - Asparagus officinalis (garden asparagus)
KEGG pathway aof03050
Organism: Asparagus officinalis (garden asparagus) (Eukaryotes > Plants > Monocots > Asparagus family)
The steps and any description are KEGG's general ones. This genome's genes are matched to them by orthology.
Class: Genetic Information Processing > Folding, sorting and degradation

The proteasome is a protein-destroying apparatus involved in many essential cellular functions, such as regulation of cell cycle, cell differentiation, signal transduction pathways, antigen processing for appropriate immune responses, stress signaling, inflammatory responses, and apoptosis. It is capable of degrading a variety of cellular proteins in a rapid and timely fashion and most substrate proteins are modified by ubiquitin before their degradation by the proteasome. The proteasome is a large protein complex consisting of a proteolytic core called the 20S particle and ancillary factors that regulate its activity in various ways. The most common form is the 26S proteasome containing one 20S core particle and two 19S regulatory particles that enable the proteasome to degrade ubiquitinated proteins by an ATP-dependent mechanism. Another form is the immunoproteasome containing two 11S regulatory particles, PA28 alpha and PA28 beta, which are induced by interferon gamma under the conditions of intensified immune response. Other regulatory particles include PA28 gamma and PA200. Although PA28 gamma also belongs to a family of activators of the 20S proteasome, it is localized within the nucleus and forms a homoheptamer. PA28 gamma has been implicated in the regulation of cell cycle progression and apoptosis. PA200 has been identified as a large nuclear protein that stimulates proteasomal hydrolysis of peptides.

Genes:
  109819620: 26S proteasome regulatory subunit T5 [K03065]
  109819629: 26S proteasome regulatory subunit N6 [K03036]
  109819676: 26S proteasome regulatory subunit N6 [K03036]
  109819943: LOW QUALITY PROTEIN: proteasome subunit alpha type-7-like [K02731; EC 3.4.25.1]
  109820072: 26S proteasome regulatory subunit T1 [K03061]
  109820146: proteasome subunit alpha type-3-like [K02727; EC 3.4.25.1]
  109820405: 26S proteasome regulatory subunit T6 [K03066]
  109820509: proteasome subunit alpha type-2-A [K02726; EC 3.4.25.1]
  109820975: proteasome maturation protein [K11599]
  109822143: proteasome subunit beta type-3 [K02735; EC 3.4.25.1]
  109822177: 26S proteasome regulatory subunit T3 [K03063]
  109822483: proteasome subunit alpha type-6-like isoform X1 [K02730; EC 3.4.25.1]
  109822625: protein DELETION OF SUV3 SUPPRESSOR 1(I)-like [K10881]
  109822819: 26S proteasome regulatory subunit N8 [K03038]
  109823930: 26S proteasome regulatory subunit N3 [K03033]
  109824968: proteasome subunit beta type-1-like [K02732; EC 3.4.25.1]
  109825033: proteasome subunit beta type-5-like [K02737; EC 3.4.25.1]
  109825350: 26S proteasome regulatory subunit N9 [K03039]
  109825463: 26S proteasome regulatory subunit N10 [K03029]
  109825607: proteasome subunit alpha type-2-like [K02726; EC 3.4.25.1]
  109826250: 26S proteasome regulatory subunit N1 [K03028]
  109827536: 26S proteasome regulatory subunit N12 [K03031]
  109829120: proteasome subunit alpha type-4-like [K02728; EC 3.4.25.1]
  109829776: 26S proteasome regulatory subunit N8 [K03038]
  109830270: 26S proteasome regulatory subunit N3 [K03033]
  109830508: 26S proteasome regulatory subunit N7 [K03037]
  109832585: 26S proteasome regulatory subunit T1 [K03061]
  109832794: 26S proteasome regulatory subunit N2 [K03032]
  109832991: proteasome subunit beta type-2-A-like [K02734; EC 3.4.25.1]
  109833659: proteasome subunit alpha type-5-like [K02729; EC 3.4.25.1]
  109835705: 26S proteasome regulatory subunit T5 [K03065]
  109835707: proteasome subunit beta type-3-A [K02735; EC 3.4.25.1]
  109836986: 26S proteasome regulatory subunit N9 [K03039]
  109837141: proteasome subunit beta type-1 [K02732; EC 3.4.25.1]
  109837579: proteasome subunit beta type-5-B-like [K02737; EC 3.4.25.1]
  109837720: 26S proteasome regulatory subunit N10 [K03029]
  109840166: proteasome activator subunit 4 [K06699]
  109840689: 26S proteasome regulatory subunit T4 [K03064]
  109840952: 26S proteasome regulatory subunit N5 [K03035]
  109840963: proteasome subunit beta type-7-A-like [K02739; EC 3.4.25.1]
  109841156: proteasome subunit beta type-6 [K02738; EC 3.4.25.1]
  109841322: 26S proteasome regulatory subunit T2 [K03062]
  109842905: 26S proteasome regulatory subunit N13 [K06691]
  109842961: 26S proteasome regulatory subunit N11 [K03030]
  109842968: 26S proteasome regulatory subunit N11 [K03030]
  109843996: 26S proteasome regulatory subunit N4 [K06693]
  109844141: LOW QUALITY PROTEIN: proteasome subunit alpha type-1-A-like [K02725; EC 3.4.25.1]
  109844318: proteasome subunit alpha type-6 [K02730; EC 3.4.25.1]
  109844468: protein DELETION OF SUV3 SUPPRESSOR 1(I)-like [K10881]
  109845084: proteasome subunit alpha type-4 [K02728; EC 3.4.25.1]
  109845301: 26S proteasome regulatory subunit T2 [K03062]
  109847712: 26S proteasome regulatory subunit T4 [K03064]
  109848629: proteasome subunit alpha type-5 isoform X1 [K02729; EC 3.4.25.1]
  109849307: 26S proteasome regulatory subunit N11 [K03030]
  109849350: 26S proteasome regulatory subunit T6 [K03066]
  109849610: proteasome maturation protein [K11599]
  109849621: proteasome subunit beta type-4 [K02736; EC 3.4.25.1]
  109849654: proteasome subunit alpha type-3 [K02727; EC 3.4.25.1]
  109850187: proteasome subunit beta type-2-A [K02734; EC 3.4.25.1]
  109851459: proteasome inhibitor subunit 1 (PI31) [K06700]

Related pathways:
  Ubiquitin mediated proteolysis
